# Lactiplantibacillus pentosus KW1

Carbohydrate-active enzymes of this genome, by CAZy family (locus or protein name [GenBank protein]).
Taxonomy ID: 1589
Lineage: cellular organisms; Bacteria; Bacillati; Bacillota; Bacilli; Lactobacillales; Lactobacillaceae; Lactiplantibacillus
Glycoside Hydrolases (GH) in 61 proteins; GlycosylTransferases (GT) in 41 proteins; Carbohydrate Esterases (CE) in 1 proteins; Carbohydrate-Binding Modules (CBM) in 15 proteins

GH1
  NGP02_12225 [WMB62601.1]
  NGP02_06260 [WMB64543.1]
  NGP02_07700 [WMB64815.1]
  NGP02_09395 [WMB62065.1]
  NGP02_07930 [WMB64860.1]
  NGP02_07220 [WMB64723.1]
  NGP02_09930 [WMB62167.1]
  NGP02_06255 [WMB64542.1]
  NGP02_09430 [WMB62072.1]
  NGP02_09435 [WMB62073.1]
GH2
  NGP02_09185 [WMB62025.1]
  NGP02_09140 [WMB62016.1]
GH3
  NGP02_09200 [WMB62028.1]
GH13
  NGP02_09895 [WMB62160.1]
  NGP02_11140 [WMB62390.1]
  NGP02_10310 [WMB62239.1]
  NGP02_11055 [WMB62375.1]
  NGP02_11450 (TreC) [WMB62451.1]
  NGP02_09990 [WMB62179.1]
  NGP02_11080 [WMB62379.1]
  NGP02_11125 [WMB62387.1]
GH20
  NGP02_10010 [WMB62182.1]
GH25
  NGP02_06410 [WMB64566.1]
  NGP02_07500 [WMB64776.1]
  NGP02_02115 [WMB63788.1]
  NGP02_15760 [WMB63243.1]
GH25+CBM50
  NGP02_13670 [WMB62858.1]
  NGP02_16055 [WMB63299.1]
GH31
  NGP02_10095 (YicI) [WMB62199.1]
GH32
  NGP02_11115 [WMB62385.1]
GH36
  NGP02_09150 [WMB62018.1]
GH38
  NGP02_09940 [WMB62169.1]
  NGP02_09380 [WMB62062.1]
  NGP02_08160 [WMB61834.1]
GH42
  NGP02_09075 [WMB62003.1]
  NGP02_09840 [WMB62149.1]
GH43
  NGP02_09210 [WMB62030.1]
GH65
  NGP02_09450 [WMB62074.1]
  NGP02_11090 [WMB62381.1]
  NGP02_01945 [WMB63756.1]
GH73
  NGP02_05645 [WMB64432.1]
  NGP02_15650 [WMB63222.1]
GH78
  NGP02_09465 [WMB62077.1]
  NGP02_05845 (fragment) [WMB64469.1]
  NGP02_05840 (fragment) [WMB64935.1]
  NGP02_09205 [WMB62029.1]
GH85+CBM32
  NGP02_11095 [WMB62382.1]
GH92
  NGP02_09955 [WMB62172.1]
GH125
  NGP02_09945 [WMB62170.1]
GH126
  NGP02_14015 [WMB62923.1]
GH170
  NGP02_09275 [WMB62042.1]
  NGP02_11410 [WMB62443.1]
  NGP02_06170 [WMB64529.1]
GHnc
  NGP02_13615 [WMB62847.1]
  NGP02_06555 [WMB64593.1]
GT2
  NGP02_03335 [WMB64023.1]
  NGP02_08015 [WMB64877.1]
  NGP02_01050 [WMB63582.1]
  NGP02_02105 [WMB63786.1]
  NGP02_06280 [WMB64546.1]
  NGP02_00630 [WMB63499.1]
  NGP02_16315 [WMB63349.1]
  NGP02_03625 [WMB64922.1]
  NGP02_00625 [WMB63498.1]
  NGP02_11480 [WMB62457.1]
  NGP02_14035 [WMB62927.1]
  NGP02_03445 [WMB64042.1]
  NGP02_16190 [WMB63326.1]
  NGP02_02370 [WMB63839.1]
  NGP02_16260 [WMB63340.1]
  NGP02_00575 [WMB63488.1]
GT4
  NGP02_16565 [WMB63396.1]
  NGP02_06525 [WMB64587.1]
  NGP02_00170 (Asp1) [WMB63415.1]
  NGP02_03460 [WMB64045.1]
  NGP02_16560 [WMB63395.1]
  NGP02_06520 (Asp1) [WMB64586.1]
  NGP02_00175 [WMB63416.1]
  NGP02_05685 [WMB64934.1]
  NGP02_16245 [WMB63337.1]
  NGP02_04960 [WMB64303.1]
  NGP02_16180 [WMB63324.1]
  NGP02_16250 [WMB63338.1]
  NGP02_03455 [WMB64044.1]
GT5
  NGP02_10300 (GlgA) [WMB62237.1]
GT26
  NGP02_12850 [WMB62709.1]
GT28
  NGP02_03855 (MurG) [WMB64117.1]
GT35
  NGP02_10305 [WMB62238.1]
GT51
  NGP02_00520 [WMB63477.1]
  NGP02_02065 [WMB63779.1]
GT111
  NGP02_16355 [WMB63356.1]
  NGP02_16175 [WMB63323.1]
GT119
  NGP02_03615 [WMB64074.1]
  NGP02_04715 [WMB64257.1]
GT125
  NGP02_16340 [WMB63353.1]
GT127
  NGP02_16170 [WMB63322.1]
CE9
  NGP02_12840 (NagA) [WMB62707.1]
CBM34+GH13
  NGP02_06125 [WMB64521.1]
CBM48+GH13
  NGP02_10285 (GlgB) [WMB62234.1]
CBM50
  NGP02_11645 [WMB62489.1]
  NGP02_06530 [WMB64588.1]
  NGP02_06535 [WMB64589.1]
  NGP02_08875 [WMB61964.1]
  NGP02_16875 [WMB65076.1]
CBM50+CBM50
  NGP02_03710 [WMB64091.1]
CBM50+GHnc
  NGP02_07240 [WMB64727.1]
  NGP02_11640 [WMB62488.1]
  NGP02_07235 [WMB64726.1]
CBM67+GH78
  NGP02_05835 [WMB64468.1]